L-tryptophan biosynthesis in Nitratireductor mangrovi

Class: Amino-acid biosynthesis. Proteins placed by automatic annotation (unreviewed entries).

Sub-pathway: L-tryptophan from chorismate
Step 1 of 5: anthranilate synthase (EC 4.1.3.27). Genes: FQ775_10055 (A0A5B8KZD5)
  chorismate + L-glutamine = anthranilate + pyruvate + L-glutamate + H(+) [RHEA:21732]
Step 2 of 5: anthranilate phosphoribosyltransferase (EC 2.4.2.18). Genes: trpD (FQ775_19935, A0A5B8L390)
  N-(5-phospho-beta-D-ribosyl)anthranilate + diphosphate = 5-phospho-alpha-D-ribose 1-diphosphate + anthranilate [RHEA:11768]
Step 3 of 5: phosphoribosylanthranilate isomerase (EC 5.3.1.24). Genes: trpF (FQ775_18090, A0A5B8L295)
  N-(5-phospho-beta-D-ribosyl)anthranilate = 1-(2-carboxyphenylamino)-1-deoxy-D-ribulose 5-phosphate [RHEA:21540]
Step 4 of 5: indole-3-glycerol-phosphate synthase (EC 4.1.1.48). Genes: trpC (FQ775_19940, A0A5B8L4G9)
  1-(2-carboxyphenylamino)-1-deoxy-D-ribulose 5-phosphate + H(+) = (1S,2R)-1-C-(indol-3-yl)glycerol 3-phosphate + CO2 + H2O [RHEA:23476]
Step 5 of 5: tryptophan synthase (EC 4.2.1.20). Genes: trpB (FQ775_14990, A0A5B8L0Z5), trpA (FQ775_15005, A0A5B8L145), trpB (FQ775_18085, A0A5B8L2E3), trpA (FQ775_24120, A0A6H0DXF2)
  (1S,2R)-1-C-(indol-3-yl)glycerol 3-phosphate + L-serine = D-glyceraldehyde 3-phosphate + L-tryptophan + H2O [RHEA:10532]
